# Thiamine metabolism - Thalassotalea sp. HSM 43
KEGG pathway tht00730
Organism: Thalassotalea sp. HSM 43 (Prokaryotes > Bacteria > other Gammaproteobacteria > Thalassotalea)
The steps and any description are KEGG's general ones. This genome's genes are matched to them by orthology.
Class: Metabolism > Metabolism of cofactors and vitamins

Thiamine salvage pathway, HMP/HET => TMP (module M00899, partly present):
Step 1: 5-(2-Hydroxyethyl)-4-methylthiazole => 4-Methyl-5-(2-phosphooxyethyl)thiazole. Reaction R04448. No gene is listed for this step.
Step 2: New starting compound: 4-Amino-5-hydroxymethyl-2-methylpyrimidine => 4-Amino-2-methyl-5-(phosphooxymethyl)pyrimidine. ATP + 4-Amino-5-hydroxymethyl-2-methylpyrimidine <=> ADP + 4-Amino-2-methyl-5-(phosphooxymethyl)pyrimidine (R03471, EC 2.7.1.49). Catalysed by hydroxymethylpyrimidine kinase / phosphomethylpyrimidine kinase / thiamine-phosphate diphosphorylase: thiD (E2K93_08820).
Step 3: 4-Amino-2-methyl-5-(phosphooxymethyl)pyrimidine => 4-Amino-5-hydroxymethyl-2-methylpyrimidine diphosphate. ATP + 4-Amino-2-methyl-5-(phosphooxymethyl)pyrimidine <=> ADP + 4-Amino-5-hydroxymethyl-2-methylpyrimidine diphosphate (R04509, EC 2.7.4.7). Catalysed by hydroxymethylpyrimidine kinase / phosphomethylpyrimidine kinase / thiamine-phosphate diphosphorylase: thiD.
Step 4: 4-Amino-5-hydroxymethyl-2-methylpyrimidine diphosphate + 4-Methyl-5-(2-phosphooxyethyl)thiazole => Thiamin monophosphate. 4-Amino-5-hydroxymethyl-2-methylpyrimidine diphosphate + 4-Methyl-5-(2-phosphooxyethyl)thiazole <=> Diphosphate + Thiamin monophosphate (R03223, EC 2.5.1.3). Catalysed by hydroxymethylpyrimidine kinase / phosphomethylpyrimidine kinase / thiamine-phosphate diphosphorylase: thiD.

Further reactions:
- Adenylyl-[sulfur-carrier protein] => Thiocarboxy-[sulfur-carrier protein]. [Enzyme]-S-sulfanylcysteine + Adenylyl-[sulfur-carrier protein] + Reduced acceptor <=> AMP + Thiocarboxy-[sulfur-carrier protein] + [Enzyme]-cysteine + Acceptor (R07461, EC 2.8.1.4). Catalysed by tRNA uracil 4-sulfurtransferase: thiI (E2K93_03500).
- 4-Amino-5-hydroxymethyl-2-methylpyrimidine diphosphate + 2-(2-Carboxy-4-methylthiazol-5-yl)ethyl phosphate => Thiamin monophosphate. 4-Amino-5-hydroxymethyl-2-methylpyrimidine diphosphate + 2-(2-Carboxy-4-methylthiazol-5-yl)ethyl phosphate <=> Thiamin monophosphate + Diphosphate + CO2 (R10712, EC 2.5.1.3). Catalysed by hydroxymethylpyrimidine kinase / phosphomethylpyrimidine kinase / thiamine-phosphate diphosphorylase: thiD.
- Thiamin monophosphate => Thiamin diphosphate. ATP + Thiamin monophosphate <=> ADP + Thiamin diphosphate (R00617, EC 2.7.4.16). Catalysed by thiamine-monophosphate kinase: thiL (E2K93_02880).
- Thiamin monophosphate => Thiamine. Thiamin monophosphate + H2O <=> Thiamine + Orthophosphate (R02135, EC 3.1.3.1, 3.1.3.100). Catalysed by alkaline phosphatase: E2K93_16790; ribosome biogenesis GTPase / thiamine phosphate phosphatase: rsgA (E2K93_09700).
- Thiamin diphosphate => Thiamin monophosphate. Thiamin diphosphate + H2O <=> Thiamin monophosphate + Orthophosphate (R00615, EC 3.6.1.-). Catalysed by ribosome biogenesis GTPase / thiamine phosphate phosphatase: rsgA.
- Thiamin diphosphate => Thiamin triphosphate. Thiamin diphosphate + ADP <=> Thiamin triphosphate + AMP (R11319, EC 2.7.4.3). Catalysed by adenylate kinase: E2K93_01275.
- D-Glyceraldehyde 3-phosphate + Pyruvate => 1-Deoxy-D-xylulose 5-phosphate. Pyruvate + D-Glyceraldehyde 3-phosphate <=> 1-Deoxy-D-xylulose 5-phosphate + CO2 (R05636, EC 2.2.1.7). Catalysed by 1-deoxy-D-xylulose-5-phosphate synthase: E2K93_03515.
- [Enzyme]-cysteine + L-Cysteine => [Enzyme]-S-sulfanylcysteine. [Enzyme]-cysteine + L-Cysteine <=> [Enzyme]-S-sulfanylcysteine + L-Alanine (R07460, EC 2.8.1.7). Catalysed by cysteine desulfurase: E2K93_12675, E2K93_11760.
